Organism: Aliicoccus persicus. Proteins placed by automatic annotation (unreviewed entries).

Other members. Genes: efp (SAMN05192557_0418, A0A662Z115)

Pathway: polypeptide chain elongation (protein biosynthesis) in Aliicoccus persicus.
